L-methionine biosynthesis via de novo pathway in Fibrella aestuarina BUZ 2

Class: Amino-acid biosynthesis. Proteins placed by automatic annotation (unreviewed entries).

Sub-pathway: L-homocysteine from O-succinyl-L-homoserine
Step 1 of 1. Genes: metZ (FAES_4138, I0KDD5)
  O-succinyl-L-homoserine + hydrogen sulfide = L-homocysteine + succinate [RHEA:27826]

Sub-pathway: L-homoserine from L-aspartate
Step 1 of 3: aspartate kinase (EC 2.7.2.4). Genes: FAES_1179 (I0K4Y6), FAES_5227 (I0KGH3)
  L-aspartate + ATP = 4-phospho-L-aspartate + ADP [RHEA:23776]
Step 1 of 3: aspartate kinase (EC 2.7.2.4); homoserine dehydrogenase (EC 1.1.1.3). Genes: FAES_1445 (I0K5Q2)
  L-aspartate + ATP = 4-phospho-L-aspartate + ADP [RHEA:23776]
  L-homoserine + NAD(+) = L-aspartate 4-semialdehyde + NADH + H(+) [RHEA:15757]
  L-homoserine + NADP(+) = L-aspartate 4-semialdehyde + NADPH + H(+) [RHEA:15761]
Step 2 of 3: aspartate-semialdehyde dehydrogenase (EC 1.2.1.11). Genes: asd (FAES_0567, I0K375)
  L-aspartate 4-semialdehyde + phosphate + NADP(+) = 4-phospho-L-aspartate + NADPH + H(+) [RHEA:24284]

Sub-pathway: L-methionine from L-homocysteine (MetH route)
Step 1 of 1: methionine synthase (EC 2.1.1.13). Genes: FAES_5383 (I0KGX9)
  (6S)-5-methyl-5,6,7,8-tetrahydrofolate + L-homocysteine = (6S)-5,6,7,8-tetrahydrofolate + L-methionine [RHEA:11172]

Sub-pathway: O-acetyl-L-homoserine from L-homoserine
Step 1 of 1: homoserine O-acetyltransferase (EC 2.3.1.31). Genes: metXA (FAES_4165, I0KDG2)
  L-homoserine + acetyl-CoA = O-acetyl-L-homoserine + CoA [RHEA:13701]
